Dimethylallyl diphosphate biosynthesis in Photobacterium indicum

Class: Isoprenoid biosynthesis. Proteins placed by automatic annotation (unreviewed entries).

Sub-pathway: dimethylallyl diphosphate from (2E)-4-hydroxy-3-methylbutenyl diphosphate
Step 1 of 1: 4-hydroxy-3-methylbut-2-enyl diphosphate reductase (EC 1.17.7.4). Genes: ispH (C9J47_19105, A0A2T3L520)
  dimethylallyl diphosphate + 2 oxidized [2Fe-2S]-[ferredoxin] + H2O = (2E)-4-hydroxy-3-methylbut-2-enyl diphosphate + 2 reduced [2Fe-2S]-[ferredoxin] + 2 H(+) [RHEA:24825]
  isopentenyl diphosphate + 2 oxidized [2Fe-2S]-[ferredoxin] + H2O = (2E)-4-hydroxy-3-methylbut-2-enyl diphosphate + 2 reduced [2Fe-2S]-[ferredoxin] + 2 H(+) [RHEA:24488]

Sub-pathway: dimethylallyl diphosphate from isopentenyl diphosphate
Step 1 of 1: isopentenyl-diphosphate Delta-isomerase (EC 5.3.3.2). Genes: idi (C9J47_22550, A0A2T3L3J3)
  isopentenyl diphosphate = dimethylallyl diphosphate [RHEA:23284]
